EMBL GEMs Chryseobacterium palustre DSM 21579: Transport
Organism: Chryseobacterium palustre DSM 21579
39 reactions and 19 genes.
The model file names no subsystems; reactions are grouped by the subsystem or pathway that their identifiers have in BiGG, VMH, KEGG or MetaCyc, so a group may be only a fragment of its pathway.

reaction | equation | compartment | EC | gene rule | PMID
2PGLYCt6: 2 Phosphoglycolate transport inout via proton symport | H+ [extracellular space] + 2-Phosphoglycolate [extracellular space] <-> 2-Phosphoglycolate [cytosol] + H+ [cytosol] | several | - | - | -
ADNt2: Adenosine transport in via proton symport | Adenosine [extracellular space] + H+ [extracellular space] -> Adenosine [cytosol] + H+ [cytosol] | several | - | WP_027378014.1 | -
ASPt2r: L aspartate reversible transport via proton symport | L-Aspartate [extracellular space] + H+ [extracellular space] <-> L-Aspartate [cytosol] + H+ [cytosol] | several | - | WP_027376173.1 | -
CD2abc1: Cadmium transport out via ABC system | ATP [cytosol] + Cadmium [cytosol] + H2O [cytosol] -> ADP [cytosol] + H+ [cytosol] + Phosphate [cytosol] + Cadmium [extracellular space] | several | 3.6.3.46 | WP_034690448.1 | -
CITt12: Citrate transport in via Ni complex | Citrate [extracellular space] + H+ [extracellular space] + Nickel [extracellular space] -> Citrate [cytosol] + H+ [cytosol] + Nickel [cytosol] | several | - | - | -
CITt13: Citrate transport in via Co complex | Citrate [extracellular space] + Co2+ [extracellular space] + H+ [extracellular space] -> Citrate [cytosol] + Co2+ [cytosol] + H+ [cytosol] | several | - | - | -
CITt15: Citrate transport in via Zn complex | Citrate [extracellular space] + H+ [extracellular space] + Zinc [extracellular space] -> Citrate [cytosol] + H+ [cytosol] + Zinc [cytosol] | several | - | - | -
Cut1: Copper export via ATPase | ATP [cytosol] + Cu2+ [cytosol] + H2O [cytosol] -> ADP [cytosol] + H+ [cytosol] + Phosphate [cytosol] + Cu2+ [extracellular space] | several | 3.6.3.4 | WP_027376055.1 or WP_034690347.1 | -
CYSGLYt2ir: Cys Gly transport in via symport | Cys-Gly [extracellular space] + H+ [extracellular space] -> Cys-Gly [cytosol] + H+ [cytosol] | several | - | - | -
CYTDt2: Cytidine transport in via proton symport | Cytidine [extracellular space] + H+ [extracellular space] -> Cytidine [cytosol] + H+ [cytosol] | several | - | WP_027378014.1 | -
FE2abc: Iron (II) transport via ABC system | ATP [cytosol] + H2O [cytosol] + Fe2+ [extracellular space] -> ADP [cytosol] + Fe2+ [cytosol] + H+ [cytosol] + Phosphate [cytosol] | several | - | WP_027376867.1 or WP_027377281.1 | -
FUMt2r: Fumarate reversible transport via symport | Fumarate [extracellular space] + H+ [extracellular space] <-> Fumarate [cytosol] + H+ [cytosol] | several | - | WP_027376173.1 | -
GALTpts: Galactitol transport via PEP:Pyr PTS | Phosphoenolpyruvate [cytosol] + Galactitol [extracellular space] -> Galactitol 1-phosphate [cytosol] + Pyruvate [cytosol] | several | - | - | -
GALURt2r: D-galacturonate transport via proton symport, reversible | D-Galacturonate [extracellular space] + H+ [extracellular space] <-> D-Galacturonate [cytosol] + H+ [cytosol] | several | - | WP_027377880.1 | -
GLCURt2r: D-glucuronate transport via proton symport, reversible | D-Glucuronate [extracellular space] + H+ [extracellular space] <-> D-Glucuronate [cytosol] + H+ [cytosol] | several | - | WP_027377880.1 | -
GLUt2r: L glutamate transport via proton symport  reversible | L-Glutamate [extracellular space] + H+ [extracellular space] <-> L-Glutamate [cytosol] + H+ [cytosol] | several | - | WP_027376173.1 | -
GLUt4: Na+/glutamate symport | L-Glutamate [extracellular space] + Sodium [extracellular space] -> L-Glutamate [cytosol] + Sodium [cytosol] | several | - | WP_027376173.1 | -
GLYBt2r: Glycine betaine transport via proton symport, reversible | Glycine betaine [extracellular space] + H+ [extracellular space] <-> Glycine betaine [cytosol] + H+ [cytosol] | several | - | WP_034691184.1 | -
HDCAt2pp: Hexadecanoate transport via proton symport | H+ [periplasm] + Hexadecanoate (n-C16:0) [periplasm] -> H+ [cytosol] + Hexadecanoate (n-C16:0) [cytosol] | several | - | WP_027377589.1 | -
HEXSabc: Hexanesulfonate transport via ABC system | ATP [cytosol] + H2O [cytosol] + Hexanesulfonate [extracellular space] -> ADP [cytosol] + H+ [cytosol] + Phosphate [cytosol] + Hexanesulfonate [cytosol] | several | - | - | -
INSt2: Inosine transport in via proton symport | H+ [extracellular space] + Inosine [extracellular space] -> H+ [cytosol] + Inosine [cytosol] | several | - | WP_027378014.1 | -
Kt1: Potassium transport via uniport (facilitated diffusion) | Potassium [extracellular space] -> Potassium [cytosol] | several | - | WP_027377291.1 | -
MALt2r: L malate reversible transport via proton symport | H+ [extracellular space] + L-Malate [extracellular space] <-> H+ [cytosol] + L-Malate [cytosol] | several | - | WP_027376173.1 | -
MAN1Pt6: MAN1P transport inout via proton symport | H+ [extracellular space] + D-Mannose 1-phosphate [extracellular space] <-> H+ [cytosol] + D-Mannose 1-phosphate [cytosol] | several | - | - | -
MGt5: Magnesium transport in/out via permease (no H+) | Magnesium [extracellular space] -> Magnesium [cytosol] | several | - | WP_027377312.1 or WP_027377673.1 | -
MNt2: Manganese transport in via proton symport | H+ [extracellular space] + Mn2+ [extracellular space] -> H+ [cytosol] + Mn2+ [cytosol] | several | - | WP_027376435.1 | -
NAt3_2: Sodium proton antiporter (H:NA is 2) | Sodium [cytosol] + 2 H+ [extracellular space] -> 2 H+ [cytosol] + Sodium [extracellular space] | several | - | WP_027376367.1 | -
OCDCAt2pp: Octadecanoate transport via proton symport | H+ [periplasm] + Octadecanoate (n-C18:0) [periplasm] -> H+ [cytosol] + Octadecanoate (n-C18:0) [cytosol] | several | - | - | -
OCDCEAt2pp: Octadecenoate transport via proton symport | H+ [periplasm] + Octadecenoate (n-C18:1) [periplasm] -> H+ [cytosol] + Octadecenoate (n-C18:1) [cytosol] | several | - | - | -
PACt2r | H+ [extracellular space] + Phenylacetic acid [extracellular space] <-> H+ [cytosol] + Phenylacetic acid [cytosol] | several | - | - | -
PHEt2r: L phenylalanine reversible transport via proton symport | H+ [extracellular space] + L-Phenylalanine [extracellular space] <-> H+ [cytosol] + L-Phenylalanine [cytosol] | several | - | - | -
PIabc: Phosphate transport via ABC system | ATP [cytosol] + H2O [cytosol] + Phosphate [extracellular space] -> ADP [cytosol] + H+ [cytosol] + 2 Phosphate [cytosol] | several | 3.6.3.27 | WP_084466307.1 | -
PPANA: Inorganic diphosphatase (sodium translocation) | H2O [cytosol] + Sodium [cytosol] + Diphosphate [cytosol] -> H+ [cytosol] + 2 Phosphate [cytosol] + Sodium [extracellular space] | several | - | WP_027376230.1 | -
SO4t2: Sulfate transport in via proton symport | H+ [extracellular space] + Sulfate [extracellular space] -> H+ [cytosol] + Sulfate [cytosol] | several | - | WP_027378047.1 or WP_051190471.1 | -
SPMDabc: Spermidine transport via ABC system | ATP [cytosol] + H2O [cytosol] + Spermidine [extracellular space] -> ADP [cytosol] + H+ [cytosol] + Phosphate [cytosol] + Spermidine [cytosol] | several | 3.6.3.31 | - | -
St: Sulfur diffusion | Sulfur [extracellular space] <-> Sulfur [cytosol] | several | - | none (spontaneous) | -
THMDt2: Thymidine transport in via proton symport | H+ [extracellular space] + Thymidine [extracellular space] -> H+ [cytosol] + Thymidine [cytosol] | several | - | WP_027378014.1 | -
THRt2r: L threonine reversible transport via proton symport | H+ [extracellular space] + L-Threonine [extracellular space] <-> H+ [cytosol] + L-Threonine [cytosol] | several | - | - | -
TREpts: Trehalose transport via PEP:Pyr PTS | Phosphoenolpyruvate [cytosol] + Trehalose [extracellular space] -> Pyruvate [cytosol] + Alpha,alpha'-Trehalose 6-phosphate [cytosol] | several | 2.7.1.69 | - | -

Genes: WP_027378014.1, WP_027376173.1, WP_034690448.1, WP_027376055.1, WP_034690347.1, WP_027376867.1, WP_027377281.1, WP_027377880.1, WP_034691184.1, WP_027377589.1, WP_027377291.1, WP_027377312.1, WP_027377673.1, WP_027376435.1, WP_027376367.1, WP_084466307.1, WP_027376230.1, WP_027378047.1, WP_051190471.1